RNA degradation - Formosa sediminum
KEGG pathway fop03018
Organism: Formosa sediminum (Prokaryotes > Bacteria > Bacteroidota > Formosa)
Derived from the reference map by orthology, which does not show that the pathway is active here.
Class: Genetic Information Processing > Folding, sorting and degradation

## Genes
  FNB79_07470: phosphopyruvate hydratase [K01689; EC 4.2.1.11]
  FNB79_06885: polyribonucleotide nucleotidyltransferase [K00962; EC 2.7.7.8]
  FNB79_01745: DEAD/DEAH box helicase [K11927; EC 5.6.2.7]
  FNB79_08360: DEAD/DEAH box helicase [K11927; EC 5.6.2.7]
  FNB79_08420: DEAD/DEAH box helicase [K11927; EC 5.6.2.7]
  rnr (FNB79_04080): ribonuclease R [K12573; EC 3.1.13.1]
  FNB79_10520: DEAD/DEAH box helicase [K05592; EC 5.6.2.7]
  recQ (FNB79_13050): DNA helicase RecQ [K03654; EC 5.6.2.4]
  FNB79_15510: RecQ family ATP-dependent DNA helicase [K03654; EC 5.6.2.4]
  FNB79_15850: ATP-dependent DNA helicase RecQ [K03654; EC 5.6.2.4]
  FNB79_01100: transcription termination factor Rho [K03628]
  rny (FNB79_14245): ribonuclease Y [K18682; EC 3.1.-.-]
  pfkA (FNB79_14335): 6-phosphofructokinase [K00850; EC 2.7.1.11]
  dnaK (FNB79_08525): molecular chaperone DnaK [K04043]
  groL (FNB79_01905): chaperonin GroEL [K04077; EC 5.6.1.7]
  ppk1 (FNB79_16855): polyphosphate kinase 1 [K00937; EC 2.7.4.1]
